Pentose phosphate pathway in Myiagra hebetior

Class: Carbohydrate degradation. Proteins placed by automatic annotation (unreviewed entries).

Sub-pathway: D-ribose 5-phosphate from D-ribulose 5-phosphate (non-oxidative stage)
Step 1 of 1: ribose-5-phosphate isomerase (EC 5.3.1.6). Genes: Rpia (MYIHEB_R14133, A0A7K9ICF9)
  aldehydo-D-ribose 5-phosphate = D-ribulose 5-phosphate [RHEA:14657]

Sub-pathway: D-glyceraldehyde 3-phosphate and beta-D-fructose 6-phosphate from D-ribose 5-phosphate and D-xylulose 5-phosphate (non-oxidative stage)
Step 2 of 3: transaldolase (EC 2.2.1.2). Genes: Taldo1 (MYIHEB_R14839, A0A7K9IR90)
  D-sedoheptulose 7-phosphate + D-glyceraldehyde 3-phosphate = D-erythrose 4-phosphate + beta-D-fructose 6-phosphate [RHEA:17053]

Sub-pathway: D-ribulose 5-phosphate from D-glucose 6-phosphate (oxidative stage)
Step 1 of 3: glucose-6-phosphate dehydrogenase (NADP(+)) (EC 1.1.1.49); glucose-6-phosphate dehydrogenase [NAD(P)(+)] (EC 1.1.1.363). Genes: G6pdx (MYIHEB_R15120, A0A7K9ILA2)
  D-glucose 6-phosphate + NADP(+) = 6-phospho-D-glucono-1,5-lactone + NADPH + H(+) [RHEA:15841]
Step 2 of 3: 6-phosphogluconolactonase (EC 3.1.1.31); glucose-6-phosphate dehydrogenase (NADP(+)) (EC 1.1.1.49); glucose-6-phosphate dehydrogenase [NAD(P)(+)] (EC 1.1.1.363); glucose 1-dehydrogenase [NAD(P)(+)] (EC 1.1.1.47). Genes: H6pd (MYIHEB_R06824, A0A7K9ILM8)
  6-phospho-D-glucono-1,5-lactone + H2O = 6-phospho-D-gluconate + H(+) [RHEA:12556]
  D-glucose 6-phosphate + NADP(+) = 6-phospho-D-glucono-1,5-lactone + NADPH + H(+) [RHEA:15841]
  D-glucose 6-phosphate + NAD(+) = 6-phospho-D-glucono-1,5-lactone + NADH + H(+) [RHEA:38215]
  D-glucosamine 6-phosphate + NADP(+) = 2-amino-2-deoxy-6-phospho-D-glucono-1,5-lactone + NADPH + 2 H(+) [RHEA:62088]
  D-glucose + NAD(+) = D-glucono-1,5-lactone + NADH + H(+) [RHEA:14293]
  D-glucose + NADP(+) = D-glucono-1,5-lactone + NADPH + H(+) [RHEA:14405]
  D-glucose 6-sulfate + NADP(+) = 6-sulfo-D-glucono-1,5-lactone + NADPH + H(+) [RHEA:62080]
  2-deoxy-D-glucose 6-phosphate + NADP(+) = 2-deoxy-6-phospho-D-glucono-1,5-lactone + NADPH + H(+) [RHEA:62068]
  D-galactose 6-phosphate + NADP(+) = 6-phospho-D-galactono-1,5-lactone + NADPH + H(+) [RHEA:62072]
  2-deoxy-D-glucose 6-phosphate + NAD(+) = 2-deoxy-6-phospho-D-glucono-1,5-lactone + NADH + H(+) [RHEA:62064]
  D-galactose 6-phosphate + NAD(+) = 6-phospho-D-galactono-1,5-lactone + NADH + H(+) [RHEA:62076]
Step 3 of 3: phosphogluconate dehydrogenase (NADP(+)-dependent, decarboxylating) (EC 1.1.1.44). Genes: Pgd (MYIHEB_R09626, A0A7K9IRY2)
  6-phospho-D-gluconate + NADP(+) = D-ribulose 5-phosphate + CO2 + NADPH [RHEA:10116]
